Organism: Erigeron canadensis
Source: MapMan bin assignment (PLAZA 5.0)

Topoisomerase-VI complex (4):
ECA236G2484, ECA233G6039, ECA238G0260, ECA234G3669

Accessory protein (1):
ECA238G0348

Accessory protein (1):
ECA234G0501

Accessory protein (1):
ECA234G0615

Accessory protein (1):
ECA247G3086

MapMan bin: Cell cycle organisation > mitosis and meiosis > meiotic recombination > meiotic double strand break initiation
Identifier: 13.3.5.2
Parent bin: Cell cycle organisation > mitosis and meiosis > meiotic recombination
Child terms with annotated genes: Cell cycle organisation > mitosis and meiosis > meiotic recombination > meiotic double strand break initiation > meiotic topoisomerase-VI complex (4); Cell cycle organisation > mitosis and meiosis > meiotic recombination > meiotic double strand break initiation > accessory protein (PRD1/MEI1) (1); Cell cycle organisation > mitosis and meiosis > meiotic recombination > meiotic double strand break initiation > accessory protein (PRD2/MEI4) (1); Cell cycle organisation > mitosis and meiosis > meiotic recombination > meiotic double strand break initiation > accessory protein (PRD3/PAIR1) (1); Cell cycle organisation > mitosis and meiosis > meiotic recombination > meiotic double strand break initiation > accessory protein (DFO) (1)
